A KEGG organism pathway
Organism: Cedecea lapagei (Prokaryotes > Bacteria > Enterobacteria > Cedecea)
Genes are placed on KEGG's reference pathway by orthology. The organism may not use every step.

## Reaction sequence 1
(1) 3-Phospho-D-glycerate => 3-Phosphonooxypyruvate. 3-Phospho-D-glycerate + NAD+ <=> 3-Phosphonooxypyruvate + NADH + H+ (R01513, EC 1.1.1.95). Catalysed by D-3-phosphoglycerate dehydrogenase / 2-oxoglutarate reductase: serA (NCTC11466_00610), hprA (NCTC11466_02916).
(2) 3-Phosphonooxypyruvate => O-Phospho-L-serine. O-Phospho-L-serine + 2-Oxoglutarate <=> 3-Phosphonooxypyruvate + L-Glutamate (R04173, EC 2.6.1.52). Catalysed by phosphoserine aminotransferase: serC (NCTC11466_03036).
(3) O-Phospho-L-serine => L-Serine. O-Phospho-L-serine + H2O <=> L-Serine + Orthophosphate (R00582, EC 3.1.3.3). Catalysed by phosphoserine phosphatase: serB (NCTC11466_03925).

## Reaction sequence 2 (genes listed for only part of it)
(1) D-Ribulose 5-phosphate + Formaldehyde => D-arabino-Hex-3-ulose 6-phosphate. Reaction R05338. No gene is listed for this step.
(2) D-arabino-Hex-3-ulose 6-phosphate <=> D-Fructose 6-phosphate (R05339, EC 5.3.1.27). Catalysed by 6-phospho-3-hexuloisomerase: hxlB (NCTC11466_04027).
(3) D-Fructose 6-phosphate => D-Fructose 1,6-bisphosphate. ATP + D-Fructose 6-phosphate <=> ADP + D-Fructose 1,6-bisphosphate (R00756, EC 2.7.1.11). Catalysed by 6-phosphofructokinase 1: pfkA (NCTC11466_04509); 6-phosphofructokinase 2: pfkB (NCTC11466_02653).
(4) D-Fructose 1,6-bisphosphate <=> D-Glyceraldehyde 3-phosphate. D-Fructose 1,6-bisphosphate <=> Glycerone phosphate + D-Glyceraldehyde 3-phosphate (R01068, EC 4.1.2.13). Catalysed by fructose-bisphosphate aldolase, class II: fbaA (NCTC11466_00604); fructose-bisphosphate aldolase, class I: fbaB (NCTC11466_01467).

## Further reactions
* Glycine => L-Serine. 5,10-Methylenetetrahydrofolate + Glycine + H2O <=> Tetrahydrofolate + L-Serine (R00945, EC 2.1.2.1). Catalysed by glycine hydroxymethyltransferase: glyA (NCTC11466_00950).
* 2-Phospho-D-glycerate <=> Phosphoenolpyruvate. 2-Phospho-D-glycerate <=> Phosphoenolpyruvate + H2O (R00658, EC 4.2.1.11). Catalysed by enolase 1/2/3: eno (NCTC11466_00725).
* Phosphoenolpyruvate => Oxaloacetate. Orthophosphate + Oxaloacetate <=> H2O + Phosphoenolpyruvate + CO2 (R00345, EC 4.1.1.31). Catalysed by phosphoenolpyruvate carboxylase: ppc (NCTC11466_04481).
* Oxaloacetate => (S)-Malate. (S)-Malate + NAD+ <=> Oxaloacetate + NADH + H+ (R00342, EC 1.1.1.37). Catalysed by malate dehydrogenase: mdh (NCTC11466_00310).
* Acetate <=> Acetyl phosphate. ATP + Acetate <=> ADP + Acetyl phosphate (R00315, EC 2.7.2.1). Catalysed by acetate kinase: ackA (NCTC11466_01297).
* Acetyl phosphate <=> Acetyl-CoA. Acetyl-CoA + Orthophosphate <=> CoA + Acetyl phosphate (R00230, EC 2.3.1.8). Catalysed by phosphate acetyltransferase: pta (NCTC11466_01296).
* Acetate <=> Acetyl-CoA. ATP + Acetate + CoA <=> AMP + Diphosphate + Acetyl-CoA (R00235, EC 6.2.1.1). Catalysed by acetyl-CoA synthetase: acs (NCTC11466_04249).
* (2R)-3-Sulfolactate => 3-Sulfopyruvate. (2R)-3-Sulfolactate + NAD+ <=> 3-Sulfopyruvate + NADH + H+ (R07136, EC 1.1.1.37). Catalysed by malate dehydrogenase: mdh.
* D-Fructose 1,6-bisphosphate => D-Fructose 6-phosphate. D-Fructose 1,6-bisphosphate + H2O <=> D-Fructose 6-phosphate + Orthophosphate (R00762, EC 3.1.3.11). Catalysed by fructose-1,6-bisphosphatase II: glpX (NCTC11466_04498); fructose-1,6-bisphosphatase I: fbp (NCTC11466_04051).
* L-Serine => 5,10-Methylenetetrahydromethanopterin. L-Serine + 5,6,7,8-Tetrahydromethanopterin <=> 5,10-Methylenetetrahydromethanopterin + Glycine + H2O (R09099, EC 2.1.2.1). Catalysed by glycine hydroxymethyltransferase: glyA.
* 2-Phospho-D-glycerate <=> 3-Phospho-D-glycerate (R01518, EC 5.4.2.11, 5.4.2.12). Catalysed by 2,3-bisphosphoglycerate-dependent phosphoglycerate mutase: gpmA_2 (NCTC11466_03218); 2,3-bisphosphoglycerate-independent phosphoglycerate mutase: gpmI (NCTC11466_04520); 2,3-bisphosphoglycerate-dependent phosphoglycerate mutase: gpmA_1 (NCTC11466_00831), cobC (NCTC11466_03918).
* Formate => CO2. Formate + NAD+ <=> H+ + CO2 + NADH (R00519, EC 1.17.1.9). Catalysed by formate dehydrogenase iron-sulfur subunit: fdoH (NCTC11466_00048); formate dehydrogenase subunit gamma: fdoI (NCTC11466_00047).
* CO2 => Formate. CO2 + Hydrogen <=> Formate (R12754, EC 1.17.98.5). Catalysed by formate dehydrogenase (hydrogenase) / hydrogen-dependent carbon dioxide reductase: fdhF_2 (NCTC11466_02884), fdhF_3 (NCTC11466_04247), fdhF_4 (NCTC11466_04668).
* Pyruvate => Phosphoenolpyruvate. ATP + Pyruvate + H2O <=> AMP + Phosphoenolpyruvate + Orthophosphate (R00199, EC 2.7.9.2). Catalysed by pyruvate, water dikinase: ppsA (NCTC11466_02624).
* S-(Hydroxymethyl)glutathione => S-Formylglutathione. S-(Hydroxymethyl)glutathione + NAD+ <=> S-Formylglutathione + NADH + H+ (R06983, EC 1.1.1.284). Catalysed by S-(hydroxymethyl)glutathione dehydrogenase / alcohol dehydrogenase: frmA (NCTC11466_02379).
* S-Formylglutathione => Formate. S-Formylglutathione + H2O <=> Formate + Glutathione (R00527, EC 3.1.2.12). Catalysed by S-formylglutathione hydrolase: yeiG (NCTC11466_01404).
* Trimethylamine N-oxide => Trimethylamine. Trimethylamine + 2 Ferricytochrome c + H2O <=> Trimethylamine N-oxide + 2 Ferrocytochrome c + 2 H+ (R02560, EC 1.7.2.3). Catalysed by trimethylamine-N-oxide reductase (cytochrome c): dmsA_3 (NCTC11466_03025).

The pathway described above: Methane metabolism - Cedecea lapagei
KEGG pathway clap00680
Class: Metabolism > Energy metabolism

Methane is metabolized principally by methanotrophs and methanogens in the global carbon cycle. Methanotrophs consume methane as the only source of carbon, while methanogens produce methane as a metabolic byproduct. Methylotrophs, which are microorganisms that can obtain energy for growth by oxidizing one-carbon compounds, such as methanol and methane, are situated between methanotrophs and methanogens. Methanogens can obtain energy for growth by converting a limited number of substrates to methane under anaerobic conditions. Three types of methanogenic pathways are known: CO2 to methane, methanol to methane, and acetate to methane. Methanogens use 2-mercaptoethanesulfonate (CoM; coenzyme M) as the terminal methyl carrier in methanogenesis and have four enzymes for CoM biosynthesis. Coenzyme B-Coenzyme M heterodisulfide reductase (Hdr), requiring for the final reaction steps of methanogenic pathway, is divided into two types: cytoplasmic HdrABC in most methanogens and membrane-bound HdrED in Methanosarcina species. In methanotrophs and methyltrophs methane is oxidized to form formaldehyde, which is at the diverging point for further oxidation to CO2 for energy source and assimilation for biosynthesis. There are three pathways that convert formaldehyde to C2 or C3 compounds: serine pathway, ribulose monophosphate pathway, and xylulose monophosphate pathway. The first two pathways are found in prokaryotes and the third is found in yeast. As a special case of methylotrophs, various amines can be used as carbon sources in trimethylamine metabolism.

## Modules complete in this genome
* Serine biosynthesis, glycerate-3P => serine (M00020)
